L-valine degradation in Trichoderma citrinoviride

Class: Amino-acid degradation. Proteins placed by automatic annotation (unreviewed entries).

Member: 3-hydroxyisobutyrate dehydrogenase (EC 1.1.1.31). Genes: BBK36DRAFT_1158679 (A0A2T4BC03)
  3-hydroxy-2-methylpropanoate + NAD(+) = 2-methyl-3-oxopropanoate + NADH + H(+) [RHEA:17681]
